Lipid IV(A) biosynthesis in Halovulum marinum

Class: Glycolipid biosynthesis. Proteins placed by automatic annotation (unreviewed entries).

Sub-pathway: lipid IV(A) from (3R)-3-hydroxytetradecanoyl-[acyl-carrier-protein] and UDP-N-acetyl-alpha-D-glucosamine
Step 1 of 6: acyl-[acyl-carrier-protein]--UDP-N-acetylglucosamine O-acyltransferase (EC 2.3.1.129). Genes: lpxA (GE300_09925, A0A6L5Z1I4)
  a (3R)-hydroxyacyl-[ACP] + UDP-N-acetyl-alpha-D-glucosamine = a UDP-3-O-[(3R)-3-hydroxyacyl]-N-acetyl-alpha-D-glucosamine + holo-[ACP] [RHEA:67812]
Step 2 of 6: UDP-3-O-acyl-N-acetylglucosamine deacetylase (EC 3.5.1.108). Genes: lpxC (GE300_13195, A0A6L5Z1W4)
  a UDP-3-O-[(3R)-3-hydroxyacyl]-N-acetyl-alpha-D-glucosamine + H2O = a UDP-3-O-[(3R)-3-hydroxyacyl]-alpha-D-glucosamine + acetate [RHEA:67816]
Step 6 of 6: tetraacyldisaccharide 4'-kinase (EC 2.7.1.130). Genes: lpxK (GE300_14025, A0A6L5Z357)
  a lipid A disaccharide + ATP = a lipid IVA + ADP + H(+) [RHEA:67840]
